# Photosynthesis > CAM/C4 photosynthesis

Organism: Ananas comosus
Source: MapMan bin assignment (PLAZA 5.0)

Photosynthesis > CAM/C4 photosynthesis > phosphoenolpyruvate (PEP) carboxylase activity (4):
- Aco010095
- Aco016429
- LOC109717254 (phosphoenolpyruvate carboxylase 2)
- LOC109715941 (phosphoenolpyruvate carboxylase 2-like)

Photosynthesis > CAM/C4 photosynthesis > NAD-dependent malate dehydrogenase (3):
- Aco019631
- LOC109714314 (malate dehydrogenase)
- LOC109707587 (malate dehydrogenase, cytoplasmic-like)

Identifier: 1.4
Parent bin: Photosynthesis
Child terms with annotated genes: Photosynthesis > CAM/C4 photosynthesis > phosphoenolpyruvate (PEP) carboxylase activity (4); Photosynthesis > CAM/C4 photosynthesis > NAD-dependent malate dehydrogenase (3)
